Organism: Microbulbifer aggregans. Proteins placed by automatic annotation (unreviewed entries).

Member: lipid IVA 3-deoxy-D-manno-octulosonic acid transferase (EC 2.4.99.12). Genes: waaA (AUP74_00442, A0A1C9W436)
  lipid IVA (E. coli) + CMP-3-deoxy-beta-D-manno-octulosonate = alpha-Kdo-(2->6)-lipid IVA (E. coli) + CMP + H(+) [RHEA:28066]

Pathway: LPS core biosynthesis (bacterial outer membrane biogenesis) in Microbulbifer aggregans.
